# Cell cycle organisation > mitosis and meiosis > meiotic recombination > meiotic crossover > class I interference-sensitive crossover pathway > pachytene checkpoint protein (PCH2/CRC1)

Organism: Spirodela polyrhiza
Source: MapMan bin assignment (PLAZA 5.0)

Genes assigned to this bin (1):
- Spipo13G0037700

Identifier: 13.3.5.5.1.7
Parent bin: Cell cycle organisation > mitosis and meiosis > meiotic recombination > meiotic crossover > class I interference-sensitive crossover pathway
